Organism: Actinoplanes utahensis. Proteins placed by automatic annotation (unreviewed entries).

Member: 6-carboxytetrahydropterin synthase (EC 4.1.2.50). Genes: MB27_41095 (A0A0A6WX41)
  7,8-dihydroneopterin 3'-triphosphate + H2O = 6-carboxy-5,6,7,8-tetrahydropterin + triphosphate + acetaldehyde + 2 H(+) [RHEA:27966]

Pathway: 7-cyano-7-deazaguanine biosynthesis (purine metabolism) in Actinoplanes utahensis.
